Ectoine biosynthesis in Halomonas cerina

Class: Amine and polyamine biosynthesis. Proteins placed by automatic annotation (unreviewed entries).

Sub-pathway: L-ectoine from L-aspartate 4-semialdehyde
Step 1 of 3: diaminobutyrate--2-oxoglutarate transaminase (EC 2.6.1.76). Genes: FHR94_000345 (A0A839V8S2)
  L-2,4-diaminobutanoate + 2-oxoglutarate = L-aspartate 4-semialdehyde + L-glutamate [RHEA:11160]
Step 2 of 3: diaminobutyrate acetyltransferase (EC 2.3.1.178). Genes: ectA (FHR94_000346, A0A839V560)
  L-2,4-diaminobutanoate + acetyl-CoA = (2S)-4-acetamido-2-aminobutanoate + CoA + H(+) [RHEA:16901]
Step 3 of 3: ectoine synthase (EC 4.2.1.108). Genes: ectC (FHR94_000344, A0A839V996)
  (2S)-4-acetamido-2-aminobutanoate = L-ectoine + H2O [RHEA:17281]
